Coenzyme A biosynthesis in Algoriphagus ornithinivorans

Class: Cofactor biosynthesis. Proteins placed by automatic annotation (unreviewed entries).

Sub-pathway: CoA from (R)-pantothenate
Step 1 of 5: pantothenate kinase (EC 2.7.1.33). Genes: coaX (SAMN04488519_10545, A0A1I5FTR2), coaX (SAMN04488519_105260, A0A1I5G8N6)
  (R)-pantothenate + ATP = (R)-4'-phosphopantothenate + ADP + H(+) [RHEA:16373]
Step 3 of 5: phosphopantothenoylcysteine decarboxylase (EC 4.1.1.36); phosphopantothenate--cysteine ligase (CTP) (EC 6.3.2.5). Genes: coaBC (SAMN04488519_104345, A0A1I5FDY1)
  N-[(R)-4-phosphopantothenoyl]-L-cysteine + H(+) = (R)-4'-phosphopantetheine + CO2 [RHEA:16793]
  (R)-4'-phosphopantothenate + L-cysteine + CTP = N-[(R)-4-phosphopantothenoyl]-L-cysteine + CMP + diphosphate + H(+) [RHEA:19397]
Step 4 of 5: pantetheine-phosphate adenylyltransferase (EC 2.7.7.3). Genes: coaD (SAMN04488519_11078, A0A1I5IW97)
  (R)-4'-phosphopantetheine + ATP + H(+) = 3'-dephospho-CoA + diphosphate [RHEA:19801]
Step 5 of 5: dephospho-CoA kinase (EC 2.7.1.24). Genes: coaE (SAMN04488519_10445, A0A1I5ESU6)
  3'-dephospho-CoA + ATP = ADP + CoA + H(+) [RHEA:18245]
